# Cyanoamino acid metabolism - Diospyros lotus (date-plum)
KEGG pathway dlt00460
Organism: Diospyros lotus (date-plum) (Eukaryotes > Plants > Eudicots > Ebony family)
The steps and any description are KEGG's general ones. This genome's genes are matched to them by orthology.
Only part of this genome's gene assignments is listed here.
Class: Metabolism > Metabolism of other amino acids

[Reactions]
- Formamide => Ammonia. Formamide + H2O <=> Formate + Ammonia (R00524, EC 3.5.1.49). Catalysed by formamidase: 127803637.
- 3-Cyano-L-alanine => L-Aspartate. 3-Cyano-L-alanine + 2 H2O <=> L-Aspartate + Ammonia (R00486, EC 3.5.5.4). Catalysed by beta-cyano-L-alanine hydratase/nitrilase: 127797643.
- L-Asparagine => L-Aspartate. L-Asparagine + H2O <=> L-Aspartate + Ammonia (R00485, EC 3.5.1.1). Catalysed by L-asparaginase / beta-aspartyl-peptidase: 127795022, 127807220.
- 3-Cyano-L-alanine => L-Asparagine. L-Asparagine <=> 3-Cyano-L-alanine + H2O (R01267, EC 3.5.5.4, 4.2.1.65). Catalysed by beta-cyano-L-alanine hydratase/nitrilase: 127797643.
- 3-Cyano-L-alanine => gamma-Glutamyl-beta-cyanoalanine. 3-Cyano-L-alanine + L-Glutamate <=> gamma-Glutamyl-beta-cyanoalanine + H2O (R03970, EC 2.3.2.2). Catalysed by gamma-glutamyltranspeptidase / glutathione hydrolase / leukotriene-C4 hydrolase: 127791334, 127804955, 127806621.
- 3-Aminopropiononitrile => gamma-Glutamyl-beta-aminopropiononitrile. 3-Aminopropiononitrile + L-Glutamate <=> gamma-Glutamyl-beta-aminopropiononitrile + H2O (R03971, EC 2.3.2.2). Catalysed by gamma-glutamyltranspeptidase / glutathione hydrolase / leukotriene-C4 hydrolase: 127791334, 127804955, 127806621.
- Dhurrin => (S)-4-Hydroxymandelonitrile. Dhurrin + H2O <=> (S)-4-Hydroxymandelonitrile + beta-D-Glucose (R10035, EC 3.2.1.21). Catalysed by beta-glucosidase: 127793105, 127793182, 127801572, 127801889, 127801890, 127801891, 127805091; beta-glucosidase: 127787979, 127806701, 127806702; beta-glucosidase: 127807513, 127812170, 127812171.
- Mandelonitrile => Hydrogen cyanide. Mandelonitrile <=> Hydrogen cyanide + Benzaldehyde (R01767, EC 4.1.2.10). Catalysed by (R)-mandelonitrile lyase: 127805730.
- Prunasin => Mandelonitrile. Prunasin + H2O <=> Mandelonitrile + D-Glucose (R02558, EC 3.2.1.21). Catalysed by beta-glucosidase: 127793105, 127793182, 127801572, 127801889, 127801890, 127801891, 127805091; beta-glucosidase: 127787979, 127806701, 127806702; beta-glucosidase: 127807513, 127812170, 127812171.
- Amygdalin => Prunasin. Prunasin + D-Glucose <=> Amygdalin + H2O (R02985, EC 3.2.1.21). Catalysed by beta-glucosidase: 127793105, 127793182, 127801572, 127801889, 127801890, 127801891, 127805091; beta-glucosidase: 127787979, 127806701, 127806702; beta-glucosidase: 127807513, 127812170, 127812171.
- Lotaustralin => (2R)-2-Hydroxy-2-methylbutanenitrile. Lotaustralin + H2O <=> (2R)-2-Hydroxy-2-methylbutanenitrile + beta-D-Glucose (R10039, EC 3.2.1.21). Catalysed by beta-glucosidase: 127793105, 127793182, 127801572, 127801889, 127801890, 127801891, 127805091; beta-glucosidase: 127787979, 127806701, 127806702; beta-glucosidase: 127807513, 127812170, 127812171.
- Linamarin => Acetone cyanohydrin. Linamarin + H2O <=> Acetone cyanohydrin + beta-D-Glucose (R10040, EC 3.2.1.21). Catalysed by beta-glucosidase: 127793105, 127793182, 127801572, 127801889, 127801890, 127801891, 127805091; beta-glucosidase: 127787979, 127806701, 127806702; beta-glucosidase: 127807513, 127812170, 127812171.
